Glycine biosynthesis in Solitalea longa

Class: Amino-acid biosynthesis. Proteins placed by automatic annotation (unreviewed entries).

Sub-pathway: glycine from L-serine
Step 1 of 1: glycine hydroxymethyltransferase (EC 2.1.2.1). Genes: glyA (C3K47_01835, A0A2S5A9J7)
  (6R)-5,10-methylene-5,6,7,8-tetrahydrofolate + glycine + H2O = (6S)-5,6,7,8-tetrahydrofolate + L-serine [RHEA:15481]
